A KEGG organism pathway
Organism: Sinocyclocheilus grahami (golden-line barbel) (Eukaryotes > Animals > Fishes > Cypriniformes)
Projected from a reference pathway through KEGG orthologs, so not all of it need apply to this organism.

## Genes
  107551855: selection and upkeep of intraepithelial T-cells protein 4-like [K05412]
  107600809: butyrophilin subfamily 1 member A1-like isoform X1 [K05412]

Name of this pathway: Virion - Adenovirus - Sinocyclocheilus grahami (golden-line barbel)
KEGG pathway sgh03267
Class: Genetic Information Processing > Information processing in viruses
